Carbon fixation in photosynthetic organisms - Gracilibacillus caseinilyticus
KEGG pathway gcs00710
Organism: Gracilibacillus caseinilyticus (Prokaryotes > Bacteria > Bacilli > Gracilibacillus)
The steps and any description are KEGG's general ones. This genome's genes are matched to them by orthology.
Class: Metabolism > Energy metabolism

[Reductive pentose phosphate cycle (Calvin cycle) (module M00165, partly present)]
1. CO2 + D-Ribulose 1,5-bisphosphate => 3-Phospho-D-glycerate. Reaction R00024. No gene is listed for this step.
2. 3-Phospho-D-glycerate => 3-Phospho-D-glyceroyl phosphate. ATP + 3-Phospho-D-glycerate <=> ADP + 3-Phospho-D-glyceroyl phosphate (R01512, EC 2.7.2.3). Catalysed by phosphoglycerate kinase: MUN88_19715.
3. 3-Phospho-D-glyceroyl phosphate => D-Glyceraldehyde 3-phosphate. D-Glyceraldehyde 3-phosphate + Orthophosphate + NAD+ <=> 3-Phospho-D-glyceroyl phosphate + NADH + H+ (R01061, EC 1.2.1.12). Catalysed by glyceraldehyde 3-phosphate dehydrogenase (phosphorylating): gap (MUN88_19720).
4. D-Glyceraldehyde 3-phosphate <=> Glycerone phosphate (R01015, EC 5.3.1.1). Catalysed by triosephosphate isomerase (TIM): tpiA (MUN88_19710).
5. D-Glyceraldehyde 3-phosphate + Glycerone phosphate => D-Fructose 1,6-bisphosphate. D-Fructose 1,6-bisphosphate <=> Glycerone phosphate + D-Glyceraldehyde 3-phosphate (R01068, EC 4.1.2.13). Catalysed by fructose-bisphosphate aldolase, class II: MUN88_06485, fba (MUN88_09325).
6. D-Fructose 1,6-bisphosphate => D-Fructose 6-phosphate. D-Fructose 1,6-bisphosphate + H2O <=> D-Fructose 6-phosphate + Orthophosphate (R00762, EC 3.1.3.11). Catalysed by fructose-1,6-bisphosphatase III: MUN88_07235.
7. D-Fructose 6-phosphate + D-Glyceraldehyde 3-phosphate <=> D-Erythrose 4-phosphate + D-Xylulose 5-phosphate (R01067, EC 2.2.1.1). Catalysed by transketolase: MUN88_07025, tkt (MUN88_17295).
8. D-Erythrose 4-phosphate + Glycerone phosphate => Sedoheptulose 1,7-bisphosphate. Sedoheptulose 1,7-bisphosphate <=> Glycerone phosphate + D-Erythrose 4-phosphate (R01829, EC 4.1.2.13). Catalysed by fructose-bisphosphate aldolase, class II: MUN88_06485, fba.
9. From the product of step 7: D-Erythrose 4-phosphate + D-Fructose 6-phosphate => Sedoheptulose 7-phosphate + D-Glyceraldehyde 3-phosphate. Reaction R08575. No gene is listed for this step.
10. From the product of step 8: Sedoheptulose 1,7-bisphosphate => Sedoheptulose 7-phosphate. Reaction R01845. No gene is listed for this step.
11. Sedoheptulose 7-phosphate + D-Glyceraldehyde 3-phosphate <=> D-Ribose 5-phosphate + D-Xylulose 5-phosphate (R01641, EC 2.2.1.1). Catalysed by transketolase: MUN88_07025, tkt.
12. D-Ribose 5-phosphate <=> D-Ribulose 5-phosphate (R01056, EC 5.3.1.6). Catalysed by ribose 5-phosphate isomerase A: rpiA (MUN88_00420); ribose 5-phosphate isomerase B: rpiB (MUN88_09395).
13. From the product of step 11: D-Xylulose 5-phosphate => D-Ribulose 5-phosphate. D-Ribulose 5-phosphate <=> D-Xylulose 5-phosphate (R01529, EC 5.1.3.1). Catalysed by ribulose-phosphate 3-epimerase: rpe (MUN88_17960).
14. D-Ribulose 5-phosphate => D-Ribulose 1,5-bisphosphate. Reaction R01523. No gene is listed for this step.

[Further reactions]
- Phosphoenolpyruvate => Oxaloacetate. Orthophosphate + Oxaloacetate <=> H2O + Phosphoenolpyruvate + CO2 (R00345, EC 4.1.1.31). Catalysed by phosphoenolpyruvate carboxylase: ppc (MUN88_20670).
